Protein biosynthesis > translation initiation > Pre-Initiation Complex (PIC) module > eIF2 Met-tRNA binding factor activity
Durio zibethinus, MapMan bin assignment (PLAZA 5.0)

Identifier: 17.4.1.2
Parent bin: Protein biosynthesis > translation initiation > Pre-Initiation Complex (PIC) module
Child terms with annotated genes: Protein biosynthesis > translation initiation > Pre-Initiation Complex (PIC) module > eIF2 Met-tRNA binding factor activity > eIF2 Met-tRNA binding factor complex (9); Protein biosynthesis > translation initiation > Pre-Initiation Complex (PIC) module > eIF2 Met-tRNA binding factor activity > eIF2-GTP hydrolysis activating factor (eIF5) (6); Protein biosynthesis > translation initiation > Pre-Initiation Complex (PIC) module > eIF2 Met-tRNA binding factor activity > eIF2-GDP recycling complex (eIF2B) (10); Protein biosynthesis > translation initiation > Pre-Initiation Complex (PIC) module > eIF2 Met-tRNA binding factor activity > eIF2-regulatory factor (eIF5C) (4); Protein biosynthesis > translation initiation > Pre-Initiation Complex (PIC) module > eIF2 Met-tRNA binding factor activity > eIF2-alpha kinase (GCN2) (1); Protein biosynthesis > translation initiation > Pre-Initiation Complex (PIC) module > eIF2 Met-tRNA binding factor activity > eIF2-alpha kinase co-activator (ILITHYIA/GCN1) (1); Protein biosynthesis > translation initiation > Pre-Initiation Complex (PIC) module > eIF2 Met-tRNA binding factor activity > eIF2-alpha kinase regulator (GCN20) (1)

Protein biosynthesis > translation initiation > Pre-Initiation Complex (PIC) module > eIF2 Met-tRNA binding factor activity > eIF2 Met-tRNA binding factor complex (9):
- Duzib106G0371
- Duzib052G0503
- Duzib084G0254
- Duzib205G1522
- Duzib068G0352
- Duzib093G0138
- Duzib132G0156
- Duzib151G0616
- Duzib212G0782

Protein biosynthesis > translation initiation > Pre-Initiation Complex (PIC) module > eIF2 Met-tRNA binding factor activity > eIF2-GTP hydrolysis activating factor (eIF5) (6):
- Duzib041G0446
- Duzib093G0004
- Duzib116G0632
- Duzib133G0172
- Duzib138G1851
- Duzib211G0318

Protein biosynthesis > translation initiation > Pre-Initiation Complex (PIC) module > eIF2 Met-tRNA binding factor activity > eIF2-GDP recycling complex (eIF2B) (10):
- Duzib268G1252
- Duzib114G0596
- Duzib168G0825
- Duzib128G1330
- Duzib084G0818
- Duzib192G0957
- Duzib235G0388
- Duzib128G2018
- Duzib150G1312
- Duzib068G0447

Protein biosynthesis > translation initiation > Pre-Initiation Complex (PIC) module > eIF2 Met-tRNA binding factor activity > eIF2-regulatory factor (eIF5C) (4):
- Duzib106G0094
- Duzib128G0856
- Duzib128G2042
- Duzib177G0044

Protein biosynthesis > translation initiation > Pre-Initiation Complex (PIC) module > eIF2 Met-tRNA binding factor activity > eIF2-alpha kinase (GCN2) (1):
Duzib151G0706

Protein biosynthesis > translation initiation > Pre-Initiation Complex (PIC) module > eIF2 Met-tRNA binding factor activity > eIF2-alpha kinase co-activator (ILITHYIA/GCN1) (1):
- Duzib177G0185

Protein biosynthesis > translation initiation > Pre-Initiation Complex (PIC) module > eIF2 Met-tRNA binding factor activity > eIF2-alpha kinase regulator (GCN20) (1):
- Duzib205G1886
